Protein homeostasis > ubiquitin-proteasome system > ubiquitin-fold protein conjugation > Cullin-based ubiquitylation complexes > CUL3-BTB E3 ubiquitin ligase complexes > BTB/POZ substrate adaptor activities > substate adaptor (NPH3)
Petunia axillaris, MapMan bin assignment (PLAZA 5.0)

Identifier: 19.2.2.8.2.2.1
Parent bin: Protein homeostasis > ubiquitin-proteasome system > ubiquitin-fold protein conjugation > Cullin-based ubiquitylation complexes > CUL3-BTB E3 ubiquitin ligase complexes > BTB/POZ substrate adaptor activities

Genes assigned to this bin (2):
- Peaxi162Scf00003g03341
- Peaxi162Scf00299g00849
